A KEGG organism pathway
Organism: Aliiglaciecola sp. LCG003 (Prokaryotes > Bacteria > other Gammaproteobacteria > Aliiglaciecola)
Derived from the reference map by orthology, which does not show that the pathway is active here.

Reaction sequence 1 (genes listed for only part of it):
1. Acetyl-CoA => Pyruvate. Reaction R01196 or R10866. No gene is listed for this step.
2. Pyruvate => Phosphoenolpyruvate. ATP + Pyruvate + H2O <=> AMP + Phosphoenolpyruvate + Orthophosphate (R00199, EC 2.7.9.2). Catalysed by pyruvate, water dikinase: ppsA (QR722_07625).
3. Phosphoenolpyruvate => Oxaloacetate. Orthophosphate + Oxaloacetate <=> H2O + Phosphoenolpyruvate + CO2 (R00345, EC 4.1.1.31). Catalysed by phosphoenolpyruvate carboxylase: ppc (QR722_15885).
4. Oxaloacetate => (S)-Malate. (S)-Malate + NAD+ <=> Oxaloacetate + NADH + H+ (R00342, EC 1.1.1.37). Catalysed by malate dehydrogenase: mdh (QR722_15895).
5. (S)-Malate <=> Fumarate. (S)-Malate <=> Fumarate + H2O (R01082, EC 4.2.1.2). Catalysed by fumarate hydratase, class I: QR722_08315; fumarate hydratase, class II: QR722_19110.
6. Fumarate <=> Succinate. Quinone + Succinate <=> Hydroquinone + Fumarate (R02164, EC 1.3.5.1). Catalysed by succinate dehydrogenase flavoprotein subunit: sdhA (QR722_08045); succinate dehydrogenase iron-sulfur subunit: QR722_08050; succinate dehydrogenase cytochrome b subunit: sdhC (QR722_08035); succinate dehydrogenase membrane anchor subunit: sdhD (QR722_08040).
7. Succinate => Succinyl-CoA. ATP + Succinate + CoA <=> ADP + Orthophosphate + Succinyl-CoA (R00405, EC 6.2.1.5). Catalysed by succinyl-CoA synthetase alpha subunit: sucD (QR722_08070); succinyl-CoA synthetase beta subunit: sucC (QR722_08065).
8. Succinyl-CoA => 2-Oxoglutarate. Reaction R01197. No gene is listed for this step.
9. 2-Oxoglutarate => Isocitrate. Isocitrate + NADP+ <=> 2-Oxoglutarate + CO2 + NADPH + H+ (R00267, EC 1.1.1.42). Catalysed by isocitrate dehydrogenase: QR722_08625.
10. Isocitrate => cis-Aconitate. Isocitrate <=> cis-Aconitate + H2O (R01900, EC 4.2.1.3). Catalysed by aconitate hydratase 2 / 2-methylisocitrate dehydratase: acnB (QR722_03850).
11. cis-Aconitate => Citrate. Citrate <=> cis-Aconitate + H2O (R01325, EC 4.2.1.3). Catalysed by aconitate hydratase 2 / 2-methylisocitrate dehydratase: acnB.
12. Citrate => (3S)-Citryl-CoA. Reaction R01322. No gene is listed for this step.
13. (3S)-Citryl-CoA => Oxaloacetate + Acetyl-CoA. Reaction R00354. No gene is listed for this step.

Further reactions:
- Acetyl-CoA => Malonyl-CoA. ATP + Acetyl-CoA + HCO3- <=> ADP + Orthophosphate + Malonyl-CoA (R00742, EC 6.4.1.2). Catalysed by acetyl-CoA carboxylase, biotin carboxylase subunit: accC (QR722_18310); acetyl-CoA carboxylase carboxyl transferase subunit alpha: accA (QR722_14415); acetyl-CoA carboxylase carboxyl transferase subunit beta: accD (QR722_13180); acetyl-CoA carboxylase biotin carboxyl carrier protein: accB (QR722_18305).
- Acetoacetyl-CoA => Acetyl-CoA. 2 Acetyl-CoA <=> CoA + Acetoacetyl-CoA (R00238, EC 2.3.1.9). Catalysed by acetyl-CoA C-acetyltransferase: QR722_04540, QR722_06340.
- 10-Formyltetrahydrofolate => 5,10-Methenyltetrahydrofolate. 5,10-Methenyltetrahydrofolate + H2O <=> 10-Formyltetrahydrofolate + H+ (R01655, EC 3.5.4.9). Catalysed by methylenetetrahydrofolate dehydrogenase (NADP+) / methenyltetrahydrofolate cyclohydrolase: folD (QR722_14350).
- 5,10-Methenyltetrahydrofolate => 5,10-Methylenetetrahydrofolate. 5,10-Methylenetetrahydrofolate + NADP+ <=> 5,10-Methenyltetrahydrofolate + NADPH (R01220, EC 1.5.1.5). Catalysed by methylenetetrahydrofolate dehydrogenase (NADP+) / methenyltetrahydrofolate cyclohydrolase: folD.
- 5,10-Methylenetetrahydrofolate => 5-Methyltetrahydrofolate. 5-Methyltetrahydrofolate + NAD+ <=> 5,10-Methylenetetrahydrofolate + NADH + H+ (R07168, EC 1.5.1.54). Catalysed by methylenetetrahydrofolate reductase (NADH): metF (QR722_17625).
- Acetate => Acetyl-CoA. ATP + Acetate + CoA <=> AMP + Diphosphate + Acetyl-CoA (R00235, EC 6.2.1.1). Catalysed by acetyl-CoA synthetase: acs (QR722_16015).

Compounds on the reference map, across all species:
CO2; Pyruvate; Acetyl-CoA; 2-Oxoglutarate; Acetate; Oxaloacetate; Succinate; Glyoxylate; Formate; Phosphoenolpyruvate; Malonyl-CoA; Succinyl-CoA; Propanoyl-CoA; Tetrahydrofolate; Fumarate; 5,10-Methylenetetrahydrofolate; (S)-Malate; Citrate; 3-Oxopropanoate; Acetyl phosphate; Succinate semialdehyde; 10-Formyltetrahydrofolate; CO; HCO3-; Isocitrate; Acetoacetyl-CoA; cis-Aconitate; 5-Methyltetrahydrofolate; 5,10-Methenyltetrahydrofolate; (3S)-Citryl-CoA; (S)-Methylmalonyl-CoA; Crotonoyl-CoA; Propenoyl-CoA; 4-Hydroxybutanoic acid; (3S)-Citramalyl-CoA; 3-Hydroxypropanoate; (S)-3-Hydroxybutanoyl-CoA; (R)-Methylmalonyl-CoA; L-Malyl-CoA; 3-Hydroxypropionyl-CoA; L-erythro-3-Methylmalyl-CoA; 2-Methylfumaryl-CoA; 4-Hydroxybutyryl-CoA; 3-Methylfumaryl-CoA

This pathway is Carbon fixation pathways in prokaryotes - Aliiglaciecola sp. LCG003.
KEGG pathway alii00720
Class: Metabolism > Energy metabolism

Carbon fixation is an important pathway for autotrophs living in various environments. Plants and cyanobacteria fix CO2 as organic compounds using solar energy mainly by the reductive pentose phosphate cycle (also called Calvin cycle, Calvin-Benson cycle, or Calvin-Benson-Bassham cycle). There are, at least, five additional carbon fixation pathways known to exist in autotrophic bacteria and archaea, which differ in reducing compounds, energy source, and oxygen sensitivity of enzymes. (i) The reductive citric acid cycle (Arnon-Buchanan cycle) is found in microaerophiles and anaerobes, such as green sulfur bacteria. In one complete turn of this cycle, four molecules of CO2 are fixed by the enzymes that are sensitive to oxygen, resulting in the production of one molecule of oxaloacetate, which is itself an intermediate of the cycle. (ii) The reductive acetyl-CoA pathway (Wood-Ljungdahl pathway) is found in strictly anaerobic bacteria and archaea (Proteobacteria, Planctomycetes, Spirochaetes, and Euryarchaeota), some of which are methane-forming. A bifunctional enzyme, carbon monoxide dehydrogenase/acetyl-CoA synthase, catalyzes the reactions from CO2 to CO and from CO2 to a methyl group, and then to generate acetyl-CoA. (iii) The 3-hydroxypropionate bicycle is found in some green non-sulphur bacteria of the family Chloroflexaceae. In one complete turn of this bicycle, three molecules of bicarbonate are converted into one molecule of pyruvate. In addition, this bicycle provides the secondary benefit of useful intermediates for biosynthesis: acetyl-CoA, glyoxylate, and succinyl-CoA. (iv) The hydroxypropionate-hydroxybutyrate cycle is found in aerobic Crenarchaeota, Acidianus, Metallosphaera, and Sulfolobales. Some of the intermediates and the carboxylation reactions are the same as in the 3-hydroxypropionate bicycle. One complete turn of this cycle generates two molecules of acetyl-CoA, one of which is reutilized in the the cycle and the other is removed for cell material biosynthesis. (v) The dicarboxylate-hydroxybutyrate cycle was named after its intermediates: succinate (a kind of dicarboxylate) and hydroxybutyrate. This cycle has been found only in Ignicoccus hospitals, a strictly anaerobic hyperthermophilic archaea. Recent genome study suggests that this cycle may exist in Desulfurococcales (to which Ignicoccus belongs) and Thermoproteales (a taxon close to the origin of archaea). The first half of the cycle, from acetyl-CoA to succinate-CoA, corresponds to the reductive citric acid cycle and the latter half of the cycle, from succinate-CoA to two molecules of acetyl-CoA, corresponds to the hydroxypropionate-hydroxybutyrate cycle.

Related pathways:
- Carbon fixation by Calvin cycle
